Organism: Eragrostis curvula
Source: MapMan bin assignment (PLAZA 5.0)

Genes assigned to this bin (2):
- EJB05_19387
- EJB05_35061

MapMan bin: Solute transport > carrier-mediated transport > APC superfamily > cation:chloride co-transporter (CCC)
Identifier: 24.2.3.9
Parent bin: Solute transport > carrier-mediated transport > APC superfamily
